Organism: Hymenobacter luteus. Proteins placed by automatic annotation (unreviewed entries).

Member: 3-deoxy-8-phosphooctulonate synthase (EC 2.5.1.55). Genes: HNQ93_000095 (A0A7W9SWP5)
  D-arabinose 5-phosphate + phosphoenolpyruvate + H2O = 3-deoxy-alpha-D-manno-2-octulosonate-8-phosphate + phosphate [RHEA:14053]

Pathway: lipopolysaccharide biosynthesis (bacterial outer membrane biogenesis) in Hymenobacter luteus.
